Glycine, serine, alanine, and threonine metabolism in Gordonia rhizosphera NBRC 16068
Subsystem of EMBL GEMs Gordonia rhizosphera NBRC 16068, a genome-scale metabolic model of Gordonia rhizosphera NBRC 16068. It holds 3 reactions and 2 genes.
The model file names no subsystems; reactions are grouped by the subsystem or pathway that their identifiers have in BiGG, VMH, KEGG or MetaCyc, so a group may be only a fragment of its pathway.

1. HSDx, EC 1.1.1.3
   L-Homoserine + Nicotinamide adenine dinucleotide <=> L-Aspartate 4-semialdehyde + H+ + Nicotinamide adenine dinucleotide - reduced  (cytosol)
   Genes: WP_006329918.1

2. L-allo-Threonine Aldolase (THRA2i), EC 4.1.2.5
   L-Allo-threonine => Acetaldehyde + Glycine  (cytosol)
   Genes: WP_006329905.1

3. Threonine aldolase (THRAi), EC 4.1.2.5
   L-Threonine => Acetaldehyde + Glycine  (cytosol)
   Genes: WP_006329905.1